Protein translocation > endoplasmic reticulum > co-translational insertion system > SRP (signal recognition particle) complex > component SRP72
Brassica oleracea, MapMan bin assignment (PLAZA 5.0)

Identifier: 23.3.1.1.2
Parent bin: Protein translocation > endoplasmic reticulum > co-translational insertion system > SRP (signal recognition particle) complex

Genes assigned to this bin (3):
- BolC2t08468H
- BolC6t38947H
- BolC6t39181H
